Organism: Methanothrix soehngenii GP6. Proteins placed by automatic annotation (unreviewed entries).

Sub-pathway: CoA from (R)-pantothenate
Step 3 of 5: phosphopantothenoylcysteine decarboxylase (EC 4.1.1.36); phosphopantothenate--cysteine ligase (CTP) (EC 6.3.2.5). Genes: coaBC (MCON_3480, F4BW95)
  N-[(R)-4-phosphopantothenoyl]-L-cysteine + H(+) = (R)-4'-phosphopantetheine + CO2 [RHEA:16793]
  (R)-4'-phosphopantothenate + L-cysteine + CTP = N-[(R)-4-phosphopantothenoyl]-L-cysteine + CMP + diphosphate + H(+) [RHEA:19397]
Step 4 of 5: pantetheine-phosphate adenylyltransferase (EC 2.7.7.3). Genes: coaD (MCON_1494, F4BTE2)
  (R)-4'-phosphopantetheine + ATP + H(+) = 3'-dephospho-CoA + diphosphate [RHEA:19801]

Not placed at a step:
Member: 2-dehydropantoate 2-reductase (EC 1.1.1.169). Genes: panE (MCON_1934, F4BW78)
  (R)-pantoate + NADP(+) = 2-dehydropantoate + NADPH + H(+) [RHEA:16233]
  (R)-pantoate + NAD(+) = 2-dehydropantoate + NADH + H(+) [RHEA:61292]
Member: aspartate 1-decarboxylase (EC 4.1.1.11); tyrosine decarboxylase (EC 4.1.1.25). Genes: mfnA (MCON_2882, F4C0R3)
  L-aspartate + H(+) = beta-alanine + CO2 [RHEA:19497]
  L-tyrosine + H(+) = tyramine + CO2 [RHEA:14345]
Member: 4-phosphopantoate--beta-alanine ligase (EC 6.3.2.36). Genes: MCON_3477 (F4BW93)
  (R)-4-phosphopantoate + beta-alanine + ATP = (R)-4'-phosphopantothenate + AMP + diphosphate + H(+) [RHEA:27930]
Member: pantoate kinase (EC 2.7.1.169). Genes: MCON_3479 (F4BW94)
  (R)-pantoate + ATP = (R)-4-phosphopantoate + ADP + H(+) [RHEA:28246]
Member: GTP-dependent dephospho-CoA kinase (EC 2.7.1.237). Genes: MCON_3184 (F4BU97)
  3'-dephospho-CoA + GTP = GDP + CoA + H(+) [RHEA:61156]
Member: 2-dehydropantoate 2-reductase (EC 1.1.1.169). Genes: panE (MCON_0492, F4BWM1)
  (R)-pantoate + NAD(+) = 2-dehydropantoate + NADH + H(+) [RHEA:61292]
  (R)-pantoate + NADP(+) = 2-dehydropantoate + NADPH + H(+) [RHEA:16233]

Pathway: coenzyme A biosynthesis (cofactor biosynthesis) in Methanothrix soehngenii GP6.
